Organism: Haloquadratum walsbyi DSM 16790. Proteins placed by automatic annotation (unreviewed entries).

Member: purine-nucleoside phosphorylase (EC 2.4.2.1). Genes: HQ_1262A (Q18KQ3)
  a purine D-ribonucleoside + phosphate = a purine nucleobase + alpha-D-ribose 1-phosphate [RHEA:19805]

Pathway: purine nucleoside salvage (purine metabolism) in Haloquadratum walsbyi DSM 16790.
